Organism: Miscanthus sinensis
Source: MapMan bin assignment (PLAZA 5.0)

Subunit gamma (1):
Misin04G300200

Subunit delta (2):
Misin07G478200, MisinT272300

MapMan bin: Photosynthesis > photophosphorylation > ATP synthase complex > peripheral CF1 subcomplex
Identifier: 1.1.9.2
Parent bin: Photosynthesis > photophosphorylation > ATP synthase complex
Child terms with annotated genes: Photosynthesis > photophosphorylation > ATP synthase complex > peripheral CF1 subcomplex > subunit gamma (1); Photosynthesis > photophosphorylation > ATP synthase complex > peripheral CF1 subcomplex > subunit delta (2)
